Organism: Homo sapiens

Components:
POLE2 (DNA polymerase epsilon subunit 2, UniProt P56282)
POLE (DNA polymerase epsilon catalytic subunit A, UniProt Q07864)
POLE4 (DNA polymerase epsilon subunit 4, UniProt Q9NR33)
POLE3 (DNA polymerase epsilon subunit 3, UniProt Q9NRF9)
CHRAC1 (Chromatin accessibility complex protein 1, UniProt Q9NRG0)

hu.MAP: huMAP3_04178.1
Evidence: machine learning method evidence used in automatic assertion (ECO:0008004)

Complex: Predicted complex CHRAC1-POLE-POLE2-POLE3 and others
Complex Portal accession: CPX-19002